microRNA family: miR-758-3p (seed UUGUGAC)
Species: Mus musculus
Database: TargetScanHuman 8.0
Description: Members: mmu-miR-153-5p UUUGUGACGUUGCAGCU; mmu-miR-758-3p UUUGUGACCUGGUCCACUA
Method: default predictions from seed matches in 3' UTRs; a lower score predicts stronger repression; sites lie in this species' sequence aligned to the human 3' UTR, and genes are matched by the human symbol

Cumulative weighted context++ score -0.4 or lower (10):
C5orf15 Dusp1 Fyttd1 Lin7a Spry2 Stk40 Tfrc Tmtc3 UTP14C Vmp1

Score from -0.4 to -0.2 (33):
Spin1, Meis2, Eif1, C1orf198, Lvrn, AC012215.1, Zbtb38, Hnrnpu, Grem2, Zfpm2, Tsc22d2, Hspa13, Slc46a1, Bmp7, Septin8, Pum2, Prrg4, Hycc1, Zfp618, Cnnm4, Ppp1r7, Gad2, Ilk, Prkar2b, C6orf120,
Cpeb4, Mafk, Sun2, Kdm6a, Pgrmc1, Usp38, Rhoq, Map2k1

Score weaker than -0.2, or not scored (138):
- Slc16a3 (solute carrier family 16 (monocarboxylic acid transporters), member 3)
- Sh2d7 (SH2 domain containing 7)
- Ptgr3 (prostaglandin reductase 3)
- Trip11 (thyroid hormone receptor interactor 11)
- Ddx5 (DEAD box helicase 5)
- Myocd (myocardin)
- Mcmbp (minichromosome maintenance complex binding protein)
- Myh9 (myosin, heavy polypeptide 9, non-muscle)
- Csnk1g1 (casein kinase 1, gamma 1)
- Rwdd4a (RWD domain containing 4A)
- Add1 (adducin 1)
- Fastk (Fas-activated serine/threonine kinase)
- Socs7 (suppressor of cytokine signaling 7)
- Camk2n1 (calcium/calmodulin-dependent protein kinase II inhibitor 1)
- Hmga1 (high mobility group AT-hook 1)
- Ahcy (S-adenosylhomocysteine hydrolase)
- Nsun3 (NOL1/NOP2/Sun domain family member 3)
- Ppargc1b (peroxisome proliferative activated receptor, gamma, coactivator 1 beta)
- Hic2 (hypermethylated in cancer 2)
- Hipk3 (homeodomain interacting protein kinase 3)
- Sv2c (synaptic vesicle glycoprotein 2c)
- Sgip1 (SH3-domain GRB2-like (endophilin) interacting protein 1)
- Tet3 (tet methylcytosine dioxygenase 3)
- Trp53i11 (transformation related protein 53 inducible protein 11)
- Tbx4 (T-box 4)
- Antxr2 (anthrax toxin receptor 2)
- Hspa4l (heat shock protein 4 like)
- Pax6 (paired box 6)
- Vezf1 (vascular endothelial zinc finger 1)
- Fbrsl1 (fibrosin-like 1)
- Sec16b (SEC16 homolog B, endoplasmic reticulum export factor)
- Tmem59 (transmembrane protein 59)
- Abca1 (ATP-binding cassette, sub-family A member 1)
- Zfhx3 (zinc finger homeobox 3)
- Zc3h14 (zinc finger CCCH type containing 14)
- Fli1 (Fli1 proto-oncogene, ETS transcription factor)
- Cenpp (centromere protein P)
- Ppp2r2c (protein phosphatase 2, regulatory subunit B, gamma)
- Khsrp (KH-type splicing regulatory protein)
- Nup37 (nucleoporin 37)
- Mipol1 (mirror-image polydactyly 1)
- Fbn1 (fibrillin 1)
- Jade2 (jade family PHD finger 2)
- Tmem229b (transmembrane protein 229B)
- Cntd1 (cyclin N-terminal domain containing 1)
- C17orf72
- Pik3ca (phosphatidylinositol-4,5-bisphosphate 3-kinase catalytic subunit alpha)
- Erc1 (ELKS/RAB6-interacting/CAST family member 1)
- Zbtb7a (zinc finger and BTB domain containing 7a)
- Surf2 (surfeit gene 2)
- Wac (WW domain containing adaptor with coiled-coil)
- Pde7b (phosphodiesterase 7B)
- Wdr41 (WD repeat domain 41)
- Wwc1 (WW, C2 and coiled-coil domain containing 1)
- Ino80d (INO80 complex subunit D)
- Camk1d (calcium/calmodulin-dependent protein kinase ID)
- Xylt1 (xylosyltransferase 1)
- Map7 (microtubule-associated protein 7)
- Tspoap1 (TSPO associated protein 1)
- Yipf4 (Yip1 domain family, member 4)
- Bambi (BMP and activin membrane-bound inhibitor)
- Nsun5 (NOL1/NOP2/Sun domain family, member 5)
- Bicra (BRD4 interacting chromatin remodeling complex associated protein)
- Plpp3 (phospholipid phosphatase 3)
- C3orf14
- Rbfox3 (RNA binding protein, fox-1 homolog (C. elegans) 3)
- Ftsj3 (FtsJ RNA 2'-O-methyltransferase 3)
- Nt5c1a (5'-nucleotidase, cytosolic IA)
- Entpd7 (ectonucleoside triphosphate diphosphohydrolase 7)
- Rbm12 (RNA binding motif protein 12)
- Ermp1 (endoplasmic reticulum metallopeptidase 1)
- Cbx5 (chromobox 5)
- Uty (ubiquitously transcribed tetratricopeptide repeat containing, Y-linked)
- Notch2 (notch 2)
- Camk4 (calcium/calmodulin-dependent protein kinase IV)
- Fam13a (family with sequence similarity 13, member A)
- Derl1 (Der1-like domain family, member 1)
- B3gnt9 (UDP-GlcNAc:betaGal beta-1,3-N-acetylglucosaminyltransferase 9)
- Usp15 (ubiquitin specific peptidase 15)
- Cfl2 (cofilin 2, muscle)
- Speg (SPEG complex locus)
- Stxbp1 (syntaxin binding protein 1)
- Plxdc2 (plexin domain containing 2)
- Zfp609 (zinc finger protein 609)
- Tfam (transcription factor A, mitochondrial)
- Nfe2l3 (nuclear factor, erythroid derived 2, like 3)
- Hmgb3 (high mobility group box 3)
- Asxl2 (ASXL transcriptional regulator 2)
- Bach2 (BTB and CNC homology, basic leucine zipper transcription factor 2)
- Cdh6 (cadherin 6)
- Adamts5 (ADAM metallopeptidase with thrombospondin type 1 motif 5)
- Lurap1 (leucine rich adaptor protein 1)
- Iah1 (isoamyl acetate-hydrolyzing esterase 1 homolog)
- Lcor (ligand dependent nuclear receptor corepressor)
- Gjd2 (gap junction protein, delta 2)
- Cenpo (centromere protein O)
- Mprip (myosin phosphatase Rho interacting protein)
- Enpp6 (ectonucleotide pyrophosphatase/phosphodiesterase 6)
- Sntb2 (syntrophin, basic 2)
- Pnpt1 (polyribonucleotide nucleotidyltransferase 1)
- Zbtb20 (zinc finger and BTB domain containing 20)
- Abhd10 (abhydrolase domain containing 10)
- Col4a4 (collagen, type IV, alpha 4)
- Spem1 (spermatid maturation 1)
- Rbms2 (RNA binding motif, single stranded interacting protein 2)
- Mllt6 (myeloid/lymphoid or mixed-lineage leukemia; translocated to, 6)
- Snx11 (sorting nexin 11)
- Jakmip2 (janus kinase and microtubule interacting protein 2)
- Fgd1 (FYVE, RhoGEF and PH domain containing 1)
- Rybp (RING1 and YY1 binding protein)
- Mbnl3 (muscleblind like splicing factor 3)
- Ppil2 (peptidylprolyl isomerase (cyclophilin)-like 2)
- Hlf (HLF transcription factor, PAR bZIP family)
- Gde1 (glycerophosphodiester phosphodiesterase 1)
- Spry1 (sprouty RTK signaling antagonist 1)
- C1galt1 (core 1 synthase, glycoprotein-N-acetylgalactosamine 3-beta-galactosyltransferase, 1)
- C1orf21
- Eea1 (early endosome antigen 1)
- Hnrnpa0 (heterogeneous nuclear ribonucleoprotein A0)
- Gfap (glial fibrillary acidic protein)
- Arhgap36 (Rho GTPase activating protein 36)
- Synm (synemin, intermediate filament protein)
- Zfp91 (zinc finger protein 91)
- Csnk1a1 (casein kinase 1, alpha 1)
- Otx1 (orthodenticle homeobox 1)
- Pgpep1 (pyroglutamyl-peptidase I)
- Kbtbd13 (kelch repeat and BTB (POZ) domain containing 13)
- Foxk2 (forkhead box K2)
- Dact3 (dishevelled-binding antagonist of beta-catenin 3)
- Mmp16 (matrix metallopeptidase 16)
- Dstn (destrin)
- Josd1 (Josephin domain containing 1)
- Cse1l (chromosome segregation 1 like)
- Trpm7 (transient receptor potential cation channel, subfamily M, member 7)
- Unc5d (unc-5 netrin receptor D)
- Mycbp (MYC binding protein)
- Strn3 (striatin, calmodulin binding protein 3)
- Cyp7b1 (cytochrome P450, family 7, subfamily b, polypeptide 1)
